Cell cycle organisation > mitosis and meiosis > sister chromatid separation
Fragaria vesca, MapMan bin assignment (PLAZA 5.0)

Identifier: 13.3.4
Parent bin: Cell cycle organisation > mitosis and meiosis
Child terms with annotated genes: Cell cycle organisation > mitosis and meiosis > sister chromatid separation > cohesin regulator complex (8); Cell cycle organisation > mitosis and meiosis > sister chromatid separation > cohesin loading (4); Cell cycle organisation > mitosis and meiosis > sister chromatid separation > cohesin establishment (7); Cell cycle organisation > mitosis and meiosis > sister chromatid separation > cohesin dissociation (6); Cell cycle organisation > mitosis and meiosis > sister chromatid separation > spindle assembly checkpoint machinery (10); Cell cycle organisation > mitosis and meiosis > sister chromatid separation > meiosis II spindle orientation (1)

Cell cycle organisation > mitosis and meiosis > sister chromatid separation > cohesin regulator complex (8):
FvH4_2g21371 FvH4_2g24570 FvH4_5g11061 FvH4_5g35270 FvH4_6g00010 FvH4_6g53040 FvH4_6g53050 FvH4_7g00520

Cell cycle organisation > mitosis and meiosis > sister chromatid separation > cohesin loading (4):
FvH4_5g20210, FvH4_3g41130, FvH4_6g47080, FvH4_7g10370

Cell cycle organisation > mitosis and meiosis > sister chromatid separation > cohesin establishment (7):
- FvH4_1g15870
- FvH4_2g26820
- FvH4_2g41000
- FvH4_3g00310
- FvH4_3g04800
- FvH4_6g20270
- FvH4_6g28720

Cell cycle organisation > mitosis and meiosis > sister chromatid separation > cohesin dissociation (6):
- FvH4_7g05360
- FvH4_1g25900
- FvH4_3g35420
- FvH4_3g30760
- FvH4_5g29930
- FvH4_7g18390

Cell cycle organisation > mitosis and meiosis > sister chromatid separation > spindle assembly checkpoint machinery (10):
FvH4_2g26770, FvH4_5g26460, FvH4_4g30600, FvH4_5g27851, FvH4_7g24900, FvH4_2g26330, FvH4_2g04170, FvH4_4g24620, FvH4_2g39120, FvH4_6g26520

Cell cycle organisation > mitosis and meiosis > sister chromatid separation > meiosis II spindle orientation (1):
- FvH4_6g38770
